A KEGG organism pathway
Organism: Bacillus mobilis (Prokaryotes > Bacteria > Bacilli > Bacillus)
Derived from the reference map by orthology, which does not show that the pathway is active here.

[Reaction sequence 1]
1) Malonyl-[acyl-carrier protein] => Malonyl-[acp] methyl ester. S-Adenosyl-L-methionine + Malonyl-[acyl-carrier protein] <=> S-Adenosyl-L-homocysteine + Malonyl-[acp] methyl ester (R09543, EC 2.1.1.197). Catalysed by malonyl-CoA O-methyltransferase: bioC (MLA2C4_21540).
2) Malonyl-[acp] methyl ester => 3-Ketoglutaryl-[acp] methyl ester. Malonyl-[acp] methyl ester + Malonyl-[acyl-carrier protein] <=> 3-Ketoglutaryl-[acp] methyl ester + CO2 + Acyl-carrier protein (R10115, EC 2.3.1.179). Catalysed by 3-oxoacyl-[acyl-carrier-protein] synthase II: fabF (MLA2C4_06185).
3) 3-Ketoglutaryl-[acp] methyl ester => 3-Hydroxyglutaryl-[acp] methyl ester. 3-Ketoglutaryl-[acp] methyl ester + NADPH + H+ <=> 3-Hydroxyglutaryl-[acp] methyl ester + NADP+ (R10116, EC 1.1.1.100). Catalysed by 3-oxoacyl-[acyl-carrier protein] reductase: MLA2C4_09435, MLA2C4_17460, MLA2C4_18455, MLA2C4_19800, fabG (MLA2C4_20125), MLA2C4_24030.
4) 3-Hydroxyglutaryl-[acp] methyl ester => Enoylglutaryl-[acp] methyl ester. 3-Hydroxyglutaryl-[acp] methyl ester <=> Enoylglutaryl-[acp] methyl ester + H2O (R10117, EC 4.2.1.59). Catalysed by 3-hydroxyacyl-[acyl-carrier-protein] dehydratase: MLA2C4_15345, MLA2C4_27320.
5) Enoylglutaryl-[acp] methyl ester => Glutaryl-[acp] methyl ester. Enoylglutaryl-[acp] methyl ester + NADPH + H+ <=> Glutaryl-[acp] methyl ester + NADP+ (R10118, EC 1.3.1.10). Catalysed by enoyl-[acyl-carrier protein] reductase I: fabI (MLA2C4_06395).
6) Glutaryl-[acp] methyl ester => 3-Ketopimeloyl-[acp] methyl ester. Glutaryl-[acp] methyl ester + Malonyl-[acyl-carrier protein] <=> 3-Ketopimeloyl-[acp] methyl ester + CO2 + Acyl-carrier protein (R10119, EC 2.3.1.179). Catalysed by 3-oxoacyl-[acyl-carrier-protein] synthase II: fabF.
7) 3-Ketopimeloyl-[acp] methyl ester => 3-Hydroxypimeloyl-[acp] methyl ester. 3-Ketopimeloyl-[acp] methyl ester + NADPH + H+ <=> 3-Hydroxypimeloyl-[acp] methyl ester + NADP+ (R10120, EC 1.1.1.100). Catalysed by 3-oxoacyl-[acyl-carrier protein] reductase: MLA2C4_09435, MLA2C4_17460, MLA2C4_18455, MLA2C4_19800, fabG, MLA2C4_24030.
8) 3-Hydroxypimeloyl-[acp] methyl ester => Enoylpimeloyl-[acp] methyl ester. 3-Hydroxypimeloyl-[acp] methyl ester <=> Enoylpimeloyl-[acp] methyl ester + H2O (R10121, EC 4.2.1.59). Catalysed by 3-hydroxyacyl-[acyl-carrier-protein] dehydratase: MLA2C4_15345, MLA2C4_27320.
9) Enoylpimeloyl-[acp] methyl ester => Pimeloyl-[acyl-carrier protein] methyl ester. Enoylpimeloyl-[acp] methyl ester + NADPH + H+ <=> Pimeloyl-[acyl-carrier protein] methyl ester + NADP+ (R10122, EC 1.3.1.10). Catalysed by enoyl-[acyl-carrier protein] reductase I: fabI.
10) Pimeloyl-[acyl-carrier protein] methyl ester => Pimeloyl-[acyl-carrier protein]. Pimeloyl-[acyl-carrier protein] methyl ester + H2O <=> Pimeloyl-[acyl-carrier protein] + Methanol (R09725, EC 3.1.1.85). Catalysed by pimeloyl-[acyl-carrier protein] methyl ester esterase: MLA2C4_21545.

[Reaction sequence 2]
1) Pimeloyl-[acyl-carrier protein] => 8-Amino-7-oxononanoate. Pimeloyl-[acyl-carrier protein] + L-Alanine <=> 8-Amino-7-oxononanoate + Acyl-carrier protein + CO2 (R10124, EC 2.3.1.47). Catalysed by 8-amino-7-oxononanoate synthase: bioF (MLA2C4_21550).
2) New starting compound: Pimeloyl-CoA => 8-Amino-7-oxononanoate. Pimeloyl-CoA + L-Alanine <=> 8-Amino-7-oxononanoate + CoA + CO2 (R03210, EC 2.3.1.47). Catalysed by 8-amino-7-oxononanoate synthase: bioF.
3) 8-Amino-7-oxononanoate => 7,8-Diaminononanoate. S-Adenosyl-L-methionine + 8-Amino-7-oxononanoate <=> S-Adenosyl-4-methylthio-2-oxobutanoate + 7,8-Diaminononanoate (R03231, EC 2.6.1.62). Catalysed by adenosylmethionine---8-amino-7-oxononanoate aminotransferase: MLA2C4_21560.
4) 7,8-Diaminononanoate => Dethiobiotin. ATP + 7,8-Diaminononanoate + CO2 <=> ADP + Orthophosphate + Dethiobiotin (R03182, EC 6.3.3.3). Catalysed by dethiobiotin synthetase: MLA2C4_21555.
5) Dethiobiotin => Biotin. Dethiobiotin + Sulfur donor + 2 S-Adenosyl-L-methionine + 2 e- + 2 H+ <=> Biotin + 2 L-Methionine + 2 5'-Deoxyadenosine (R01078, EC 2.8.1.6). Catalysed by biotin synthase: MLA2C4_21535.

[Further reactions]
8-Amino-7-(carboxyamino)nonanoate => Dethiobiotin. 8-Amino-7-(carboxyamino)nonanoate + ATP <=> Dethiobiotin + ADP + Orthophosphate (R12934, EC 6.3.3.3). Catalysed by dethiobiotin synthetase: MLA2C4_21555.
Biotin => Biotinyl-5'-AMP. ATP + Biotin <=> Diphosphate + Biotinyl-5'-AMP (R01074, EC 6.3.4.15). Catalysed by BirA family transcriptional regulator, biotin operon repressor / biotin---[acetyl-CoA-carboxylase] ligase: MLA2C4_08085.
Biotinyl-5'-AMP => Holo-[carboxylase]. Biotinyl-5'-AMP + Apo-[carboxylase] <=> AMP + Holo-[carboxylase] (R05145, EC 6.3.4.15). Catalysed by BirA family transcriptional regulator, biotin operon repressor / biotin---[acetyl-CoA-carboxylase] ligase: MLA2C4_08085.

[Other genes on the map]
MLA2C4_16225: pyridoxal phosphate-dependent aminotransferase family protein [K00654; EC 2.3.1.50]

This pathway is Biotin metabolism - Bacillus mobilis.
KEGG pathway bmob00780
Class: Metabolism > Metabolism of cofactors and vitamins

[Modules complete in this genome]
Biotin biosynthesis, pimeloyl-ACP/CoA => biotin (M00123)
Pimeloyl-ACP biosynthesis, BioC-BioH pathway, malonyl-ACP => pimeloyl-ACP (M00572)
